Chorismate biosynthesis in Flexivirga caeni

Class: Metabolic intermediate biosynthesis. Proteins placed by automatic annotation (unreviewed entries).

Sub-pathway: chorismate from D-erythrose 4-phosphate and phosphoenolpyruvate
Step 1 of 7: 3-deoxy-7-phosphoheptulonate synthase (EC 2.5.1.54). Genes: EFY87_05525 (A0A3M9MFV5)
  D-erythrose 4-phosphate + phosphoenolpyruvate + H2O = 7-phospho-2-dehydro-3-deoxy-D-arabino-heptonate + phosphate [RHEA:14717]
Step 2 of 7: 3-dehydroquinate synthase (EC 4.2.3.4). Genes: aroB (EFY87_18495, A0A3M9LY73)
  7-phospho-2-dehydro-3-deoxy-D-arabino-heptonate = 3-dehydroquinate + phosphate [RHEA:21968]
Step 3 of 7: 3-dehydroquinate dehydratase (EC 4.2.1.10). Genes: aroQ (EFY87_01890, A0A3M9MJ17)
  3-dehydroquinate = 3-dehydroshikimate + H2O [RHEA:21096]
Step 5 of 7: shikimate kinase (EC 2.7.1.71). Genes: aroK (EFY87_18500, A0A3M9LZZ1)
  shikimate + ATP = 3-phosphoshikimate + ADP + H(+) [RHEA:13121]
Step 6 of 7: 3-phosphoshikimate 1-carboxyvinyltransferase (EC 2.5.1.19). Genes: aroA (EFY87_12845, A0A3M9M6P5)
  3-phosphoshikimate + phosphoenolpyruvate = 5-O-(1-carboxyvinyl)-3-phosphoshikimate + phosphate [RHEA:21256]
Step 7 of 7: chorismate synthase (EC 4.2.3.5). Genes: aroC (EFY87_18505, A0A3M9LY22)
  5-O-(1-carboxyvinyl)-3-phosphoshikimate = chorismate + phosphate [RHEA:21020]
